Organism: Canis lupus familiaris

Receptors in cell-cell communication lists:
1. FGFR1: listed by ConnectomeDB2025; inferred from the human pair; PMID 11486033
2. FGFR2: listed by ConnectomeDB2025; inferred from the human pair; PMID 11486033
3. FGFR3: listed by ConnectomeDB2025; inferred from the human pair; PMID 11486033
4. FGFR4: listed by ConnectomeDB2025; inferred from the human pair; PMID 8663044
5. FGFRL1: listed by ConnectomeDB2025; inferred from the human pair; PMID 19920134
6. NRP1: listed by ConnectomeDB2025; inferred from the human pair; PMID 15695515

Ligand: FGF4